Organism: Zosterops borbonicus. Proteins placed by automatic annotation (unreviewed entries).

Sub-pathway: lanosterol from farnesyl diphosphate
Step 1 of 3: squalene synthase (EC 2.5.1.21). Genes: HGM15179_013572 (A0A8K1G7R7)
  2 (2E,6E)-farnesyl diphosphate + NADPH + H(+) = squalene + 2 diphosphate + NADP(+) [RHEA:32295]
  2 (2E,6E)-farnesyl diphosphate + NADH + H(+) = squalene + 2 diphosphate + NAD(+) [RHEA:32299]
  presqualene diphosphate + NADPH + H(+) = squalene + diphosphate + NADP(+) [RHEA:22232]
  2 (2E,6E)-farnesyl diphosphate = presqualene diphosphate + diphosphate [RHEA:22672]
  presqualene diphosphate + NADH + H(+) = squalene + diphosphate + NAD(+) [RHEA:22228]
Step 2 of 3: squalene monooxygenase (EC 1.14.14.17). Genes: HGM15179_004796 (A0A8K1GNI6)
  squalene + reduced [NADPH--hemoprotein reductase] + O2 = (S)-2,3-epoxysqualene + oxidized [NADPH--hemoprotein reductase] + H2O + H(+) [RHEA:25282]

Pathway: lanosterol biosynthesis (terpene metabolism) in Zosterops borbonicus.
